Porphyrin and chlorophyll metabolism in unclassified Lachnospiraceae (metagenomic species pangenome msp_1617)
Subsystem of Gut microbiome atlas model msp_1617, a genome-scale metabolic model of unclassified Lachnospiraceae (metagenomic species pangenome msp_1617). It holds 15 reactions.
The model file names no subsystems; reactions are grouped by the subsystem or pathway that their identifiers have in BiGG, VMH, KEGG or MetaCyc, so a group may be only a fragment of its pathway.

1. 5-Aminolevulinate hydro-lyase(adding 5-aminolevulinate and, EC 4.2.1.24
   2 5-Aminolevulinate → 2 H2O + H+ + Porphobilinogen  (cytosol)

2. Porphobilinogen ammonia-lyase (polymerizing), EC 2.5.1.61, 4.3.1.8
   H2O + 4 Porphobilinogen → 4 NH3 + Hydroxymethylbilane  (cytosol)

3. Hydroxymethylbilane hydro-lyase(cyclizing), EC 4.2.1.75
   Hydroxymethylbilane ⇌ H2O + UroporphyrinogenIII  (cytosol)

4. S-Adenosyl-L-methionine:uroporphyrin-III C-methyltransferase, EC 2.1.1.107
   2 S-Adenosyl-L-methionine + UroporphyrinogenIII ⇌ 2 S-Adenosyl-homocysteine + 2 H+ + Precorrin 2  (cytosol)

5. (S)-4-Amino-5-oxopentanoate 4,5-aminomutase, EC 5.4.3.8
   5-Aminolevulinate ⇌ L-Glutamate1-semialdehyde  (cytosol)

6. L-glutamate-semialdehyde: NADP+, EC 1.2.1.70
   NADPH + H+ + L-Glutamyl-tRNA-Glu ⇌ NADP + L-Glutamate1-semialdehyde + tRNA-Glu  (cytosol)

7. L-Glutamate:tRNA(Glu) ligase (AMP-forming), EC 6.1.1.17, 6.1.1.24
   ATP + L-Glutamate + H+ + tRNA-Glu → PPi + AMP + L-Glutamyl-tRNA-Glu  (cytosol)

8. S-Adenosyl-L-methionine:uroporphyrin-III C-methyltransferase, EC 4.99.1.4
   2 H+ + Siroheme → Sirohydrochlorin + Fe2+  (cytosol)

9. S-Adenosyl-L-methionine:uroporphyrin-III C-methyltransferase, EC 1.3.1.76, 2.1.1.107
   NADH + H+ + Sirohydrochlorin → NAD + Precorrin 2  (cytosol)

10. Protoporphyrin ferro-lyase, EC 4.99.1.1
   Protoporphyrin + Fe2+ → Heme + 2 H+  (cytosol)

11. coproporphyrinogen-III:S-adenosyl-L-methionine, EC 1.3.99.22
   2 S-Adenosyl-L-methionine + CoproporphyrinogenIII ⇌ 2 CO2 + 2 L-Methionine + ProtoporphyrinogenIX + 2 5'-Deoxyadenosine  (cytosol)

12. rxn07586, EC 3.7.1.12
   H+ + Acetaldehyde + Cobalt-precorrin 5B → H2O + Cobalt-precorrin 5  (cytosol)

13. cob(I)alamin adenosyltransferase, EC 2.5.1.17
   ATP + Cbl ⇌ Calomide + Triphosphate  (cytosol)

14. ATP:cob(I)yrinic acid-a,c-diamide Cobeta-adenosyltransferase, EC 2.5.1.17
   Triphosphate + Adenosyl cobyrinate diamide → ATP + Cob(I)yrinate diamide  (cytosol)

15. ATP:cobinamide Cobeta-adenosyltransferase, EC 2.5.1.17
   Triphosphate + Adenosyl cobinamide → ATP + Cobinamide  (cytosol)